16S rRNA modification in Candidatus Nitrosopumilus koreensis AR1

Genome GCF_000299365.1 (Nitrososphaerota); 4 of 16 orthologous groups present.

- RsmA, 16S rRNA A1518 and A1519 N6-dimethyltransferase RsmA/KsgA/DIM1 (COG0030; EC 2.1.1.182): NKOR_RS07600 (WP_014963775.1, 233 aa)
- Nop10, rRNA maturation protein Nop10 (COG2260): NKOR_RS00125 (WP_014962344.1, 51 aa)
- Tsr3, rRNA processing protein Tsr3, pseudoU aminocarboxypropyltransferase (COG2042; EC 2.5.1.-): NKOR_RS03135 (WP_014962913.1, 163 aa)
- GAR1, rRNA processing protein Gar1 (COG3277): NKOR_RS02655 (WP_014962818.1, 82 aa)
Not found in this genome: RsmB (COG0144), RsmC (COG2813), RsmD (COG0742), RsmE (COG1385), RsmG (COG0357), RmsH (COG0275), RsmI (COG0313), RimM (COG0806), RsuA (COG1187), IMP4 (COG2136), YbeY (COG0319), RlmE (COG0293)
